EMBL GEMs Alicyclobacillus acidoterrestris ATCC 49025: Nucleotide Metabolism
Organism: Alicyclobacillus acidoterrestris ATCC 49025
4 reactions and 4 genes.
The model file names no subsystems; reactions are grouped by the subsystem or pathway that their identifiers have in BiGG, VMH, KEGG or MetaCyc, so a group may be only a fragment of its pathway.

reaction | equation | compartment | EC | gene rule | PMID
Adenylate kinase (Inorganic triphosphate) | AMP + Inorganic triphosphate ⇌ ADP + Diphosphate | cytosol | 2.7.4.3 | WP_021296637.1 | -
CMP deaminase | CMP + H+ + H2O → Ammonium + UMP | cytosol | 3.5.4.12 | WP_040440646.1 | -
CTP synthase  NH3 | ATP + Ammonium + UTP → ADP + CTP + 2 H+ + Phosphate | cytosol | 6.3.4.2 | WP_021296803.1 | -
5-Methylcytosine aminohydrolase | H+ + H2O + 5-Methylcytosine ⇌ Ammonium + Thymine | cytosol | 3.5.4.1 | WP_031217620.1 | -